Glycogen biosynthesis in Rubellimicrobium roseum

Class: Glycan biosynthesis. Proteins placed by automatic annotation (unreviewed entries).

Member: glucose-1-phosphate adenylyltransferase (EC 2.7.7.27). Genes: glgC (FHG71_14080, A0A5C4NDZ5)
  alpha-D-glucose 1-phosphate + ATP + H(+) = ADP-alpha-D-glucose + diphosphate [RHEA:12120]
Member: starch synthase (EC 2.4.1.21). Genes: glgA (FHG71_14085, A0A5C4NC77)
  [(1->4)-alpha-D-glucosyl](n) + ADP-alpha-D-glucose = [(1->4)-alpha-D-glucosyl](n+1) + ADP + H(+) [RHEA:18189]
Other members. Genes: glgB (FHG71_14075, A0A5C4NCS3)
